L-phenylalanine biosynthesis in Didymella exigua CBS 183.55

Class: Amino-acid biosynthesis. Proteins placed by automatic annotation (unreviewed entries).

Sub-pathway: phenylpyruvate from prephenate
Step 1 of 1: prephenate dehydratase (EC 4.2.1.51). Genes: M421DRAFT_415853 (A0A6A5S065)
  prephenate + H(+) = 3-phenylpyruvate + CO2 + H2O [RHEA:21648]
